Steroid biosynthesis - Plecotus auritus (brown big-eared bat)
KEGG pathway pots00100
Organism: Plecotus auritus (brown big-eared bat)
Projected from a reference pathway through KEGG orthologs, so not all of it need apply to this organism.
Only part of this genome's gene assignments is listed here.
Class: Metabolism > Lipid metabolism

Reactions:
* 4alpha-Methylfecosterol <=> 24-Methylenelophenol (R07484, EC 5.3.3.5). Catalysed by cholestenol Delta-isomerase: EBP (308240523).
* Isofucosterol => beta-Sitosterol. Isofucosterol + NADPH + H+ <=> beta-Sitosterol + NADP+ (R07488, EC 1.3.1.-). Catalysed by Delta24-sterol reductase: DHCR24 (308241642).
* 24-Methylenecholesterol => Campesterol. 24-Methylenecholesterol + NADPH + H+ <=> Campesterol + NADP+ (R07493, EC 1.3.1.-). Catalysed by Delta24-sterol reductase: DHCR24.
* Squalene => (S)-2,3-Epoxysqualene. Squalene + Oxygen + [Reduced NADPH---hemoprotein reductase] <=> (S)-2,3-Epoxysqualene + [Oxidized NADPH---hemoprotein reductase] + H2O (R02874, EC 1.14.14.17). Catalysed by squalene monooxygenase: SQLE (308236818).
* 4,4-Dimethyl-5alpha-cholesta-8,14,24-trien-3beta-ol => 14-Demethyllanosterol. 14-Demethyllanosterol + NADP+ <=> 4,4-Dimethyl-5alpha-cholesta-8,14,24-trien-3beta-ol + NADPH + H+ (R05639, EC 1.3.1.70). Catalysed by Delta14-sterol reductase (lamin-B receptor): LBR (308238822).
* 14-Demethyllanosterol => 4alpha-Methylzymosterol-4-carboxylate. 14-Demethyllanosterol + 6 Ferrocytochrome b5 + 3 Oxygen + 6 H+ <=> 4alpha-Methylzymosterol-4-carboxylate + 6 Ferricytochrome b5 + 4 H2O (R07509, EC 1.14.18.9). Catalysed by methylsterol monooxygenase: MSMO1 (308251522).
* 4alpha-Methylzymosterol => 4alpha-Carboxy-5alpha-cholesta-8,24-dien-3beta-ol. 4alpha-Methylzymosterol + 6 Ferrocytochrome b5 + 3 Oxygen + 6 H+ <=> 4alpha-Carboxy-5alpha-cholesta-8,24-dien-3beta-ol + 6 Ferricytochrome b5 + 4 H2O (R12403, EC 1.14.18.9). Catalysed by methylsterol monooxygenase: MSMO1.
* Zymosterol <=> 5alpha-Cholest-8-en-3beta-ol. Zymosterol + NADPH + H+ <=> 5alpha-Cholest-8-en-3beta-ol + NADP+ (R07498, EC 1.3.1.72). Catalysed by Delta24-sterol reductase: DHCR24.
* 5alpha-Cholest-8-en-3beta-ol => Lathosterol. Lathosterol <=> 5alpha-Cholest-8-en-3beta-ol (R03353, EC 5.3.3.5). Catalysed by cholestenol Delta-isomerase: EBP.
* Calcidiol => Calcitriol. Calcidiol + 2 Reduced adrenal ferredoxin + 2 H+ + Oxygen <=> Calcitriol + Oxidized adrenal ferredoxin + H2O (R03610, EC 1.14.15.18). Catalysed by calcidiol 1-monooxygenase (25-hydroxyvitamin D3 1alpha-hydroxylase): CYP27B1 (308244692).
* 24-Methylenecholesterol => 24-epi-Campesterol. 24-Methylenecholesterol + NADPH + H+ <=> 24-epi-Campesterol + NADP+ (R11096, EC 1.3.1.-). Catalysed by Delta24-sterol reductase: DHCR24.
* Lanosterol <=> 24,25-Dihydrolanosterol. Lanosterol + NADPH + H+ <=> 24,25-Dihydrolanosterol + NADP+ (R03689, EC 1.3.1.72). Catalysed by Delta24-sterol reductase: DHCR24.
* 14-Demethyllanosterol <=> 4,4-Dimethyl-5alpha-cholesta-8-en-3beta-ol. 14-Demethyllanosterol + NADPH + H+ <=> 4,4-Dimethyl-5alpha-cholesta-8-en-3beta-ol + NADP+ (R07499, EC 1.3.1.72). Catalysed by Delta24-sterol reductase: DHCR24.
* Zymosterol <=> 5alpha-Cholesta-7,24-dien-3beta-ol (R04804, EC 5.3.3.5). Catalysed by cholestenol Delta-isomerase: EBP.
* 7-Dehydrodesmosterol <=> 7-Dehydrocholesterol. 7-Dehydrodesmosterol + NADPH + H+ <=> 7-Dehydrocholesterol + NADP+ (R07507, EC 1.3.1.72). Catalysed by Delta24-sterol reductase: DHCR24.
* Lathosterol <=> 5alpha-Cholesta-7,24-dien-3beta-ol. Lathosterol + NADP+ <=> 5alpha-Cholesta-7,24-dien-3beta-ol + NADPH + H+ (R05703, EC 1.3.1.72). Catalysed by Delta24-sterol reductase: DHCR24.
* Cholesterol <=> Desmosterol. Cholesterol + NADP+ <=> Desmosterol + H+ + NADPH (R01457, EC 1.3.1.72). Catalysed by Delta24-sterol reductase: DHCR24.
* Cholesterol ester => Cholesterol. Cholesterol ester + H2O <=> Cholesterol + Fatty acid (R01462, EC 3.1.1.13). Catalysed by lysosomal acid lipase/cholesteryl ester hydrolase: LIPA (308257913); bile salt-stimulated lipase: AC0HY7_015227 (308248394).
* Calcidiol => Secalciferol. Calcidiol + 2 Reduced adrenal ferredoxin + 2 H+ + Oxygen <=> Secalciferol + 2 Oxidized adrenal ferredoxin + H2O (R09516, EC 1.14.15.16). Catalysed by vitamin D3 24-hydroxylase: CYP24A1 (308256019).
* Calcitriol => Calcitetrol. Calcitriol + 2 Reduced adrenal ferredoxin + 2 H+ + Oxygen <=> Calcitetrol + 2 Oxidized adrenal ferredoxin + H2O (R09515, EC 1.14.15.16). Catalysed by vitamin D3 24-hydroxylase: CYP24A1.
